Clusters of the STRING functional association network
Organism: Blastomyces silverae

Mixed, incl. Negative regulation of gluconeogenesis, and Rpd3L complex: EMPG_10934 (Uncharacterized protein); EMPG_11109 (Protein YIP); EMPG_10575 (Protein SSH4); EMPG_10110 (Golgi apparatus membrane protein TVP23); EMPG_17883 (Uncharacterized protein); EMPG_17838 (Uncharacterized protein); EMPG_17484 (Protein kish); EMPG_10701 (Uncharacterized protein); EMPG_16399 (Uncharacterized protein); EMPG_16665 (Uncharacterized protein); EMPG_15755 (Uncharacterized protein); EMPG_17378 (Uncharacterized protein); EMPG_15296 (Uncharacterized protein); EMPG_15116 (Protein FYV10); EMPG_14494 (Yippee domain-containing protein); EMPG_16462 (PHD domain-containing protein); EMPG_16381 (Uncharacterized protein); EMPG_13612 (Uncharacterized protein); EMPG_12472 (Uncharacterized protein); EMPG_12252 (Uncharacterized protein); EMPG_09479 (RXT2_N domain-containing protein); EMPG_11896 (Protein yippee-like); EMPG_11638 (SAP30_Sin3_bdg domain-containing protein); EMPG_09431 (Uncharacterized protein)
Negative regulation of gluconeogenesis, and Rpd3L complex: EMPG_10934 (Uncharacterized protein); EMPG_10575 (Protein SSH4); EMPG_17883 (Uncharacterized protein); EMPG_16665 (Uncharacterized protein); EMPG_15755 (Uncharacterized protein); EMPG_17378 (Uncharacterized protein); EMPG_15296 (Uncharacterized protein); EMPG_15116 (Protein FYV10); EMPG_14494 (Yippee domain-containing protein); EMPG_16462 (PHD domain-containing protein); EMPG_13612 (Uncharacterized protein); EMPG_12252 (Uncharacterized protein); EMPG_09479 (RXT2_N domain-containing protein); EMPG_11896 (Protein yippee-like); EMPG_11638 (SAP30_Sin3_bdg domain-containing protein); EMPG_09431 (Uncharacterized protein)
CTLH, C-terminal LisH motif, and Yippee family: EMPG_10575 (Protein SSH4); EMPG_16665 (Uncharacterized protein); EMPG_17378 (Uncharacterized protein); EMPG_15296 (Uncharacterized protein); EMPG_15116 (Protein FYV10); EMPG_14494 (Yippee domain-containing protein); EMPG_13612 (Uncharacterized protein); EMPG_12252 (Uncharacterized protein); EMPG_11896 (Protein yippee-like); EMPG_09431 (Uncharacterized protein)
GID complex: EMPG_16665 (Uncharacterized protein); EMPG_17378 (Uncharacterized protein); EMPG_15296 (Uncharacterized protein); EMPG_13612 (Uncharacterized protein); EMPG_12252 (Uncharacterized protein)
Negative regulation of chromatin organization, and LCCL domain superfamily: EMPG_10934 (Uncharacterized protein); EMPG_17883 (Uncharacterized protein); EMPG_16462 (PHD domain-containing protein); EMPG_09479 (RXT2_N domain-containing protein); EMPG_11638 (SAP30_Sin3_bdg domain-containing protein)
Mixed, incl. Protein Yip1/4-like, and IRE1alpha activates chaperones: EMPG_11109 (Protein YIP); EMPG_10110 (Golgi apparatus membrane protein TVP23); EMPG_17838 (Uncharacterized protein); EMPG_10701 (Uncharacterized protein); EMPG_16381 (Uncharacterized protein); EMPG_12472 (Uncharacterized protein)
Aminoglycoside phosphotransferase, and Fatty acid beta-oxidation using acyl-CoA dehydrogenase: EMPG_11019 (Uncharacterized protein); EMPG_10653 (Uncharacterized protein); EMPG_17647 (APH domain-containing protein); EMPG_10654 (Protein kinase domain-containing protein); EMPG_15980 (APH domain-containing protein); EMPG_15154 (Uncharacterized protein); EMPG_15285 (Protein kinase domain-containing protein); EMPG_16741 (APH domain-containing protein); EMPG_11803 (Uncharacterized protein); EMPG_09403 (Uncharacterized protein)
Fatty acid beta-oxidation using acyl-CoA dehydrogenase, and Choline/ethanolamine kinase: EMPG_10653 (Uncharacterized protein); EMPG_17647 (APH domain-containing protein); EMPG_10654 (Protein kinase domain-containing protein); EMPG_15154 (Uncharacterized protein); EMPG_09403 (Uncharacterized protein)
Mixed, incl. Protein targeting to mitochondrion, and Respiratory chain complex IV assembly: EMPG_10643 (Uncharacterized protein); EMPG_10688 (Uncharacterized protein); EMPG_10553 (Voltage-dependent anion channel protein 1); EMPG_17661 (SURF1-like protein); EMPG_17659 (CHCH domain-containing protein); EMPG_17006 (MICOS complex subunit MIC10); EMPG_16885 (zf-Tim10_DDP domain-containing protein); EMPG_16701 (Uncharacterized protein); EMPG_16536 (COX assembly mitochondrial protein); EMPG_16468 (Sulfhydryl oxidase); EMPG_16507 (CHCH domain-containing protein); EMPG_10468 (Ldi domain-containing protein); EMPG_16130 (Uncharacterized protein); MDM10 (Mitochondrial distribution and morphology protein 10); EMPG_09967 (Uncharacterized protein); EMPG_15878 (Mitochondrial import inner membrane translocase subunit TIM50); EMPG_15945 (Uncharacterized protein); EMPG_16272 (Mitochondrial import inner membrane translocase subunit tim14); EMPG_15816 (Uncharacterized protein); MDM12 (Mitochondrial distribution and morphology protein 12); EMPG_09936 (Uncharacterized protein); EMPG_15135 (Uncharacterized protein); EMPG_15104 (Uncharacterized protein); EMPG_14435 (Cytochrome c oxidase assembly protein subunit 17); EMPG_14859 (Homeobox domain-containing protein); EMPG_16545 (Uncharacterized protein); EMPG_14410 (Cytochrome c oxidase assembly protein COX19); EMPG_16508 (Uncharacterized protein); EMPG_14599 (Uncharacterized protein); EMPG_16420 (Uncharacterized protein); EMPG_14188 (Cytochrome c oxidase assembly protein subunit 11); EMPG_14193 (CHCH domain-containing protein); EMPG_14318 (Uncharacterized protein); EMPG_14174 (zf-Tim10_DDP domain-containing protein); EMPG_14042 (Mitochondrial import inner membrane translocase subunit tim-17); EMPG_13793 (Uncharacterized protein); EMPG_13530 (Protoheme IX farnesyltransferase, mitochondrial); EMPG_15126 (COX assembly mitochondrial protein); MDM34 (Mitochondrial distribution and morphology protein 34); EMPG_14886 (Uncharacterized protein); EMPG_14427 (PUM-HD domain-containing protein); EMPG_12294 (Uncharacterized protein); EMPG_12515 (Mitochondrial import receptor subunit TOM40); EMPG_12240 (Uncharacterized protein); EMPG_12254 (zf-Tim10_DDP domain-containing protein); EMPG_09461 (Uncharacterized protein); EMPG_11724 (Lactamase_B domain-containing protein); EMPG_12954 (Sulfhydryl oxidase); EMPG_12708 (MICOS complex subunit MIC60); EMPG_12298 (Uncharacterized protein); EMPG_11579 (MICOS complex subunit); EMPG_11504 (Mitochondrial import inner membrane translocase subunit tim9); EMPG_11238 (Uncharacterized protein)
Mixed, incl. Protein import into mitochondrial matrix, and Tim10-like: EMPG_10643 (Uncharacterized protein); EMPG_10553 (Voltage-dependent anion channel protein 1); EMPG_16885 (zf-Tim10_DDP domain-containing protein); EMPG_16701 (Uncharacterized protein); EMPG_16130 (Uncharacterized protein); MDM10 (Mitochondrial distribution and morphology protein 10); EMPG_09967 (Uncharacterized protein); EMPG_15878 (Mitochondrial import inner membrane translocase subunit TIM50); EMPG_15945 (Uncharacterized protein); EMPG_16272 (Mitochondrial import inner membrane translocase subunit tim14); MDM12 (Mitochondrial distribution and morphology protein 12); EMPG_15135 (Uncharacterized protein); EMPG_15104 (Uncharacterized protein); EMPG_14859 (Homeobox domain-containing protein); EMPG_16545 (Uncharacterized protein); EMPG_14599 (Uncharacterized protein); EMPG_16420 (Uncharacterized protein); EMPG_14318 (Uncharacterized protein); EMPG_14174 (zf-Tim10_DDP domain-containing protein); EMPG_14042 (Mitochondrial import inner membrane translocase subunit tim-17); MDM34 (Mitochondrial distribution and morphology protein 34); EMPG_14886 (Uncharacterized protein); EMPG_12294 (Uncharacterized protein); EMPG_12515 (Mitochondrial import receptor subunit TOM40); EMPG_12254 (zf-Tim10_DDP domain-containing protein); EMPG_11504 (Mitochondrial import inner membrane translocase subunit tim9)
TIM23 mitochondrial import inner membrane translocase complex, and Tim10-like: EMPG_10643 (Uncharacterized protein); EMPG_16885 (zf-Tim10_DDP domain-containing protein); EMPG_16130 (Uncharacterized protein); EMPG_15878 (Mitochondrial import inner membrane translocase subunit TIM50); EMPG_15945 (Uncharacterized protein); EMPG_16272 (Mitochondrial import inner membrane translocase subunit tim14); EMPG_15135 (Uncharacterized protein); EMPG_15104 (Uncharacterized protein); EMPG_14859 (Homeobox domain-containing protein); EMPG_16545 (Uncharacterized protein); EMPG_14318 (Uncharacterized protein); EMPG_14174 (zf-Tim10_DDP domain-containing protein); EMPG_14042 (Mitochondrial import inner membrane translocase subunit tim-17); EMPG_12294 (Uncharacterized protein); EMPG_12254 (zf-Tim10_DDP domain-containing protein); EMPG_11504 (Mitochondrial import inner membrane translocase subunit tim9)
TIM23 mitochondrial import inner membrane translocase complex: EMPG_10643 (Uncharacterized protein); EMPG_15878 (Mitochondrial import inner membrane translocase subunit TIM50); EMPG_15945 (Uncharacterized protein); EMPG_16272 (Mitochondrial import inner membrane translocase subunit tim14); EMPG_14318 (Uncharacterized protein); EMPG_14042 (Mitochondrial import inner membrane translocase subunit tim-17)
Tim10-like, and TIM22 mitochondrial import inner membrane insertion complex: EMPG_16885 (zf-Tim10_DDP domain-containing protein); EMPG_16130 (Uncharacterized protein); EMPG_15104 (Uncharacterized protein); EMPG_14174 (zf-Tim10_DDP domain-containing protein); EMPG_12254 (zf-Tim10_DDP domain-containing protein); EMPG_11504 (Mitochondrial import inner membrane translocase subunit tim9)
Outer mitochondrial membrane protein complex: EMPG_10553 (Voltage-dependent anion channel protein 1); EMPG_16701 (Uncharacterized protein); MDM10 (Mitochondrial distribution and morphology protein 10); EMPG_09967 (Uncharacterized protein); MDM12 (Mitochondrial distribution and morphology protein 12); EMPG_14599 (Uncharacterized protein); EMPG_16420 (Uncharacterized protein); MDM34 (Mitochondrial distribution and morphology protein 34); EMPG_14886 (Uncharacterized protein); EMPG_12515 (Mitochondrial import receptor subunit TOM40)
Mitochondrial outer membrane translocase complex, and Pore complex: EMPG_10553 (Voltage-dependent anion channel protein 1); EMPG_16701 (Uncharacterized protein); EMPG_09967 (Uncharacterized protein); EMPG_14599 (Uncharacterized protein); EMPG_12515 (Mitochondrial import receptor subunit TOM40)
Respiratory chain complex IV assembly, and Protein import into mitochondrial intermembrane space: EMPG_10688 (Uncharacterized protein); EMPG_17661 (SURF1-like protein); EMPG_17659 (CHCH domain-containing protein); EMPG_16536 (COX assembly mitochondrial protein); EMPG_16468 (Sulfhydryl oxidase); EMPG_16507 (CHCH domain-containing protein); EMPG_10468 (Ldi domain-containing protein); EMPG_15816 (Uncharacterized protein); EMPG_14435 (Cytochrome c oxidase assembly protein subunit 17); EMPG_14410 (Cytochrome c oxidase assembly protein COX19); EMPG_16508 (Uncharacterized protein); EMPG_14188 (Cytochrome c oxidase assembly protein subunit 11); EMPG_14193 (CHCH domain-containing protein); EMPG_13793 (Uncharacterized protein); EMPG_13530 (Protoheme IX farnesyltransferase, mitochondrial); EMPG_15126 (COX assembly mitochondrial protein); EMPG_14427 (PUM-HD domain-containing protein); EMPG_12240 (Uncharacterized protein); EMPG_09461 (Uncharacterized protein); EMPG_11724 (Lactamase_B domain-containing protein); EMPG_12954 (Sulfhydryl oxidase); EMPG_12298 (Uncharacterized protein); EMPG_11238 (Uncharacterized protein)
Mixed, incl. Protein import into mitochondrial intermembrane space, and Cysteine alpha-hairpin motif superfamily: EMPG_17659 (CHCH domain-containing protein); EMPG_16536 (COX assembly mitochondrial protein); EMPG_16468 (Sulfhydryl oxidase); EMPG_16507 (CHCH domain-containing protein); EMPG_14435 (Cytochrome c oxidase assembly protein subunit 17); EMPG_14410 (Cytochrome c oxidase assembly protein COX19); EMPG_16508 (Uncharacterized protein); EMPG_14193 (CHCH domain-containing protein); EMPG_13793 (Uncharacterized protein); EMPG_15126 (COX assembly mitochondrial protein); EMPG_12240 (Uncharacterized protein); EMPG_11724 (Lactamase_B domain-containing protein); EMPG_12954 (Sulfhydryl oxidase)
Protein import into mitochondrial intermembrane space, and Cysteine alpha-hairpin motif superfamily: EMPG_17659 (CHCH domain-containing protein); EMPG_16468 (Sulfhydryl oxidase); EMPG_14435 (Cytochrome c oxidase assembly protein subunit 17); EMPG_14193 (CHCH domain-containing protein); EMPG_11724 (Lactamase_B domain-containing protein); EMPG_12954 (Sulfhydryl oxidase)
Respiratory chain complex IV assembly, and UbiA prenyltransferase family: EMPG_10688 (Uncharacterized protein); EMPG_17661 (SURF1-like protein); EMPG_10468 (Ldi domain-containing protein); EMPG_15816 (Uncharacterized protein); EMPG_14188 (Cytochrome c oxidase assembly protein subunit 11); EMPG_13530 (Protoheme IX farnesyltransferase, mitochondrial); EMPG_14427 (PUM-HD domain-containing protein); EMPG_09461 (Uncharacterized protein); EMPG_12298 (Uncharacterized protein); EMPG_11238 (Uncharacterized protein)
Mixed, incl. Surfeit locus 1/4, and UbiA prenyltransferase family: EMPG_17661 (SURF1-like protein); EMPG_14188 (Cytochrome c oxidase assembly protein subunit 11); EMPG_13530 (Protoheme IX farnesyltransferase, mitochondrial); EMPG_12298 (Uncharacterized protein); EMPG_11238 (Uncharacterized protein)
Mixed, incl. Proton-transporting ATP synthase complex assembly, and Pumilio, RNA binding domain: EMPG_17926 (Mitochondrial inner membrane protease ATP23); EMPG_17778 (Uncharacterized protein); EMPG_17923 (Uncharacterized protein); EMPG_16376 (Uncharacterized protein); EMPG_15926 (Uncharacterized protein); EMPG_09857 (ATP synthase mitochondrial F1 complex assembly factor 1); EMPG_13370 (PUM-HD domain-containing protein); EMPG_13202 (Ubiquinone/menaquinone biosynthesis methyltransferase); EMPG_14006 (Uncharacterized protein); EMPG_11741 (Protein vts1); EMPG_09454 (PUM-HD domain-containing protein)
Pumilio, RNA binding domain, and Vitamin transport: EMPG_17923 (Uncharacterized protein); EMPG_13370 (PUM-HD domain-containing protein); EMPG_14006 (Uncharacterized protein); EMPG_11741 (Protein vts1); EMPG_09454 (PUM-HD domain-containing protein)
Mixed, incl. Lipid import into cell, and BTB/POZ domain: EMPG_15143 (BTB domain-containing protein); EMPG_14770 (AMP-binding domain-containing protein); EMPG_09698 (Uncharacterized protein); EMPG_13188 (Uncharacterized protein); EMPG_09583 (AMP-binding domain-containing protein); EMPG_12256 (BTB domain-containing protein)
Mixed, incl. Cytochrome complex, and Chitin binding: EMPG_10994 (HIG1 domain-containing protein); EMPG_10738 (Glyco_hydro_18 domain-containing protein); EMPG_10671 (Glyco_hydro_18 domain-containing protein); EMPG_10672 (Uncharacterized protein); EMPG_10490 (Murein transglycosylase); EMPG_10564 (Uncharacterized protein); EMPG_10053 (Cytochrome c); EMPG_10039 (Cytochrome c oxidase subunit 4); EMPG_17764 (Uncharacterized protein); EMPG_17363 (Ubiquinol-cytochrome c reductase core subunit 2); EMPG_17089 (Cytochrome c oxidase subunit 6a); EMPG_17102 (Uncharacterized protein); EMPG_10846 (Uncharacterized protein); EMPG_16883 (DLH domain-containing protein); EMPG_15768 (CFEM domain-containing protein); EMPG_16060 (Uncharacterized protein); EMPG_15623 (Glyco_hydro_18 domain-containing protein); EMPG_15323 (Rab-GAP TBC domain-containing protein); EMPG_15579 (Endochitinase 1); EMPG_15022 (Lipase_GDSL domain-containing protein); EMPG_15325 (Uncharacterized protein); EMPG_14761 (Uncharacterized protein); EMPG_14880 (Uncharacterized protein); EMPG_14583 (Cytochrome c oxidase subunit VIIc); EMPG_13997 (Cytochrome c oxidase subunit 4, mitochondrial); EMPG_13755 (Esterase/lipase); EMPG_13692 (Ubiquinol-cytochrome c reductase subunit 6); EMPG_15369 (Cytochrome c1, heme protein, mitochondrial); EMPG_13271 (E3 ubiquitin ligase complex SCF subunit sconB); EMPG_13397 (Chitinase); EMPG_13022 (Uncharacterized protein); EMPG_13085 (Uncharacterized protein); EMPG_13056 (Uncharacterized protein); EMPG_12664 (Cytochrome b-c1 complex subunit Rieske, mitochondrial); EMPG_12392 (Uncharacterized protein); EMPG_12322 (JmjC domain-containing protein); EMPG_09492 (BZIP domain-containing protein); EMPG_12731 (Uncharacterized protein); EMPG_12393 (Glyco_18 domain-containing protein); EMPG_11996 (Cytochrome c oxidase subunit 5a); EMPG_12352 (Uncharacterized protein); EMPG_12320 (Uncharacterized protein); EMPG_11969 (Chitinase); EMPG_13691 (Uncharacterized protein); EMPG_11507 (LysM domain-containing protein); EMPG_11435 (Uncharacterized protein); EMPG_11444 (Beta-hexosaminidase); EMPG_12698 (Altered inheritance-mitochondria protein 31, mitochondrial); EMPG_12291 (Uncharacterized protein); EMPG_11653 (Ubiquinol-cytochrome c reductase subunit 8)
Mixed, incl. Cytochrome complex, and Chitin binding: EMPG_10994 (HIG1 domain-containing protein); EMPG_10738 (Glyco_hydro_18 domain-containing protein); EMPG_10671 (Glyco_hydro_18 domain-containing protein); EMPG_10672 (Uncharacterized protein); EMPG_10564 (Uncharacterized protein); EMPG_10053 (Cytochrome c); EMPG_10039 (Cytochrome c oxidase subunit 4); EMPG_17764 (Uncharacterized protein); EMPG_17363 (Ubiquinol-cytochrome c reductase core subunit 2); EMPG_17089 (Cytochrome c oxidase subunit 6a); EMPG_17102 (Uncharacterized protein); EMPG_10846 (Uncharacterized protein); EMPG_15768 (CFEM domain-containing protein); EMPG_16060 (Uncharacterized protein); EMPG_15623 (Glyco_hydro_18 domain-containing protein); EMPG_15325 (Uncharacterized protein); EMPG_14761 (Uncharacterized protein); EMPG_14880 (Uncharacterized protein); EMPG_14583 (Cytochrome c oxidase subunit VIIc); EMPG_13997 (Cytochrome c oxidase subunit 4, mitochondrial); EMPG_13755 (Esterase/lipase); EMPG_13692 (Ubiquinol-cytochrome c reductase subunit 6); EMPG_15369 (Cytochrome c1, heme protein, mitochondrial); EMPG_13271 (E3 ubiquitin ligase complex SCF subunit sconB); EMPG_13397 (Chitinase); EMPG_13022 (Uncharacterized protein); EMPG_13056 (Uncharacterized protein); EMPG_12664 (Cytochrome b-c1 complex subunit Rieske, mitochondrial); EMPG_12392 (Uncharacterized protein); EMPG_12322 (JmjC domain-containing protein); EMPG_09492 (BZIP domain-containing protein); EMPG_12731 (Uncharacterized protein); EMPG_12393 (Glyco_18 domain-containing protein); EMPG_11996 (Cytochrome c oxidase subunit 5a); EMPG_12352 (Uncharacterized protein); EMPG_12320 (Uncharacterized protein); EMPG_13691 (Uncharacterized protein); EMPG_11507 (LysM domain-containing protein); EMPG_12698 (Altered inheritance-mitochondria protein 31, mitochondrial); EMPG_12291 (Uncharacterized protein); EMPG_11653 (Ubiquinol-cytochrome c reductase subunit 8)
Cytochrome complex, and Chitin binding: EMPG_10994 (HIG1 domain-containing protein); EMPG_10738 (Glyco_hydro_18 domain-containing protein); EMPG_10671 (Glyco_hydro_18 domain-containing protein); EMPG_10672 (Uncharacterized protein); EMPG_10564 (Uncharacterized protein); EMPG_10053 (Cytochrome c); EMPG_10039 (Cytochrome c oxidase subunit 4); EMPG_17764 (Uncharacterized protein); EMPG_17363 (Ubiquinol-cytochrome c reductase core subunit 2); EMPG_17089 (Cytochrome c oxidase subunit 6a); EMPG_17102 (Uncharacterized protein); EMPG_15768 (CFEM domain-containing protein); EMPG_16060 (Uncharacterized protein); EMPG_15623 (Glyco_hydro_18 domain-containing protein); EMPG_14761 (Uncharacterized protein); EMPG_14880 (Uncharacterized protein); EMPG_14583 (Cytochrome c oxidase subunit VIIc); EMPG_13997 (Cytochrome c oxidase subunit 4, mitochondrial); EMPG_13692 (Ubiquinol-cytochrome c reductase subunit 6); EMPG_15369 (Cytochrome c1, heme protein, mitochondrial); EMPG_13397 (Chitinase); EMPG_13022 (Uncharacterized protein); EMPG_13056 (Uncharacterized protein); EMPG_12664 (Cytochrome b-c1 complex subunit Rieske, mitochondrial); EMPG_12392 (Uncharacterized protein); EMPG_12322 (JmjC domain-containing protein); EMPG_12731 (Uncharacterized protein); EMPG_12393 (Glyco_18 domain-containing protein); EMPG_11996 (Cytochrome c oxidase subunit 5a); EMPG_12352 (Uncharacterized protein); EMPG_12320 (Uncharacterized protein); EMPG_13691 (Uncharacterized protein); EMPG_11507 (LysM domain-containing protein); EMPG_12698 (Altered inheritance-mitochondria protein 31, mitochondrial); EMPG_12291 (Uncharacterized protein); EMPG_11653 (Ubiquinol-cytochrome c reductase subunit 8)
Cytochrome complex, and Chitin binding: EMPG_10994 (HIG1 domain-containing protein); EMPG_10738 (Glyco_hydro_18 domain-containing protein); EMPG_10671 (Glyco_hydro_18 domain-containing protein); EMPG_10672 (Uncharacterized protein); EMPG_10564 (Uncharacterized protein); EMPG_10053 (Cytochrome c); EMPG_10039 (Cytochrome c oxidase subunit 4); EMPG_17363 (Ubiquinol-cytochrome c reductase core subunit 2); EMPG_17089 (Cytochrome c oxidase subunit 6a); EMPG_17102 (Uncharacterized protein); EMPG_15768 (CFEM domain-containing protein); EMPG_16060 (Uncharacterized protein); EMPG_15623 (Glyco_hydro_18 domain-containing protein); EMPG_14761 (Uncharacterized protein); EMPG_14583 (Cytochrome c oxidase subunit VIIc); EMPG_13997 (Cytochrome c oxidase subunit 4, mitochondrial); EMPG_13692 (Ubiquinol-cytochrome c reductase subunit 6); EMPG_15369 (Cytochrome c1, heme protein, mitochondrial); EMPG_13397 (Chitinase); EMPG_13022 (Uncharacterized protein); EMPG_13056 (Uncharacterized protein); EMPG_12664 (Cytochrome b-c1 complex subunit Rieske, mitochondrial); EMPG_12392 (Uncharacterized protein); EMPG_12322 (JmjC domain-containing protein); EMPG_12731 (Uncharacterized protein); EMPG_12393 (Glyco_18 domain-containing protein); EMPG_11996 (Cytochrome c oxidase subunit 5a); EMPG_13691 (Uncharacterized protein); EMPG_11507 (LysM domain-containing protein); EMPG_12291 (Uncharacterized protein); EMPG_11653 (Ubiquinol-cytochrome c reductase subunit 8)
Cytochrome complex, and LysM domain: EMPG_10994 (HIG1 domain-containing protein); EMPG_10672 (Uncharacterized protein); EMPG_10564 (Uncharacterized protein); EMPG_10053 (Cytochrome c); EMPG_10039 (Cytochrome c oxidase subunit 4); EMPG_17363 (Ubiquinol-cytochrome c reductase core subunit 2); EMPG_17089 (Cytochrome c oxidase subunit 6a); EMPG_17102 (Uncharacterized protein); EMPG_15768 (CFEM domain-containing protein); EMPG_16060 (Uncharacterized protein); EMPG_14761 (Uncharacterized protein); EMPG_14583 (Cytochrome c oxidase subunit VIIc); EMPG_13997 (Cytochrome c oxidase subunit 4, mitochondrial); EMPG_13692 (Ubiquinol-cytochrome c reductase subunit 6); EMPG_15369 (Cytochrome c1, heme protein, mitochondrial); EMPG_13022 (Uncharacterized protein); EMPG_13056 (Uncharacterized protein); EMPG_12664 (Cytochrome b-c1 complex subunit Rieske, mitochondrial); EMPG_12392 (Uncharacterized protein); EMPG_12322 (JmjC domain-containing protein); EMPG_12731 (Uncharacterized protein); EMPG_11996 (Cytochrome c oxidase subunit 5a); EMPG_13691 (Uncharacterized protein); EMPG_11507 (LysM domain-containing protein); EMPG_12291 (Uncharacterized protein); EMPG_11653 (Ubiquinol-cytochrome c reductase subunit 8)
Cytochrome complex, and LysM domain: EMPG_10994 (HIG1 domain-containing protein); EMPG_10672 (Uncharacterized protein); EMPG_10564 (Uncharacterized protein); EMPG_10053 (Cytochrome c); EMPG_10039 (Cytochrome c oxidase subunit 4); EMPG_17363 (Ubiquinol-cytochrome c reductase core subunit 2); EMPG_17089 (Cytochrome c oxidase subunit 6a); EMPG_17102 (Uncharacterized protein); EMPG_16060 (Uncharacterized protein); EMPG_14761 (Uncharacterized protein); EMPG_14583 (Cytochrome c oxidase subunit VIIc); EMPG_13997 (Cytochrome c oxidase subunit 4, mitochondrial); EMPG_13692 (Ubiquinol-cytochrome c reductase subunit 6); EMPG_15369 (Cytochrome c1, heme protein, mitochondrial); EMPG_13056 (Uncharacterized protein); EMPG_12664 (Cytochrome b-c1 complex subunit Rieske, mitochondrial); EMPG_11996 (Cytochrome c oxidase subunit 5a); EMPG_13691 (Uncharacterized protein); EMPG_11507 (LysM domain-containing protein); EMPG_12291 (Uncharacterized protein); EMPG_11653 (Ubiquinol-cytochrome c reductase subunit 8)
Cytochrome complex: EMPG_10672 (Uncharacterized protein); EMPG_10564 (Uncharacterized protein); EMPG_10053 (Cytochrome c); EMPG_10039 (Cytochrome c oxidase subunit 4); EMPG_17363 (Ubiquinol-cytochrome c reductase core subunit 2); EMPG_17089 (Cytochrome c oxidase subunit 6a); EMPG_17102 (Uncharacterized protein); EMPG_16060 (Uncharacterized protein); EMPG_14761 (Uncharacterized protein); EMPG_14583 (Cytochrome c oxidase subunit VIIc); EMPG_13997 (Cytochrome c oxidase subunit 4, mitochondrial); EMPG_15369 (Cytochrome c1, heme protein, mitochondrial); EMPG_12664 (Cytochrome b-c1 complex subunit Rieske, mitochondrial); EMPG_11996 (Cytochrome c oxidase subunit 5a); EMPG_13691 (Uncharacterized protein); EMPG_11653 (Ubiquinol-cytochrome c reductase subunit 8)
